# Protein homeostasis > protein quality control > Hsp90 chaperone system > chaperone (Hsp90)

Organism: Physcomitrium patens
Source: MapMan bin assignment (PLAZA 5.0)

Genes assigned to this bin (14):
LOC112272693, LOC112281433, LOC112286538, LOC112286983, LOC112289994, LOC112291538, LOC112292028, LOC112292536, Pp3c15_12510, Pp3c15_12515, Pp3c15_6620, Pp3c8_6510, Pp3s58_270, Pp3s58_301

Identifier: 19.1.6.1
Parent bin: Protein homeostasis > protein quality control > Hsp90 chaperone system
